# Glycosphingolipid biosynthesis - lacto and neolacto series - Python bivittatus (Burmese python)
KEGG pathway pbi00601
Organism: Python bivittatus (Burmese python) (Eukaryotes > Animals > Reptiles > Squamata)
Projected from a reference pathway through KEGG orthologs, so not all of it need apply to this organism.
Class: Metabolism > Glycan biosynthesis and metabolism

[Glycosphingolipid biosynthesis, lacto-series, LacCer => Lc4Cer (module M00070, complete in this genome)]
Step 1: Lactosylceramide => Lc3Cer. UDP-N-acetyl-D-glucosamine + Lactosylceramide <=> UDP + Lc3Cer (R05971, EC 2.4.1.206). Catalysed by beta-1,3-N-acetylglucosaminyltransferase 5: B3GNT5 (103056995).
Step 2: Lc3Cer => Lc4Cer. UDP-D-galactose + Lc3Cer <=> UDP + Lc4Cer (R06006, EC 2.4.1.86). Catalysed by beta-1,3-galactosyltransferase 5: 103066131, 103067383; beta-1,3-galactosyltransferase 1: B3GALT1 (103054338); beta-1,3-galactosyltransferase 2: B3GALT2 (103051546), 112540872.

[Further reactions]
* Lc3Cer => Paragloboside. UDP-D-galactose + Lc3Cer <=> UDP + Paragloboside (R05977, EC 2.4.1.275, 2.4.1.-). Catalysed by beta-1,4-galactosyltransferase 1: B4GALT1 (103065477); beta-1,4-galactosyltransferase 2: B4GALT2 (103068203); beta-1,4-galactosyltransferase 3: 103050267, B4GALT3 (103063173), 103068003; beta-1,4-galactosyltransferase 4: B4GALT4 (103068176).
* Lc4Cer => 3'-isoLM1. CMP-N-acetylneuraminate + Lc4Cer <=> CMP + 3'-isoLM1 (R06153, EC 2.4.3.6). Catalysed by N-acetyllactosaminide alpha-2,3-sialyltransferase (sialyltransferase 6): ST3GAL3 (103048808); beta-galactoside alpha-2,3-sialyltransferase (sialyltransferase 4C): ST3GAL4 (103053293).
* 3'-isoLM1 => Fuc-3'-isoLM1. GDP-L-fucose + 3'-isoLM1 <=> GDP + Fuc-3'-isoLM1 (R06165, EC 2.4.1.65). Catalysed by galactoside 3(4)-fucosyltransferase 3: FUT3 (103063308).
* Lc4Cer => Fuc-Lc4Cer. GDP-L-fucose + Lc4Cer <=> GDP + Fuc-Lc4Cer (R06155, EC 2.4.1.65). Catalysed by galactoside 3(4)-fucosyltransferase 3: FUT3.
* Lc4Cer => IV2Fuc-Lc4Cer. GDP-L-fucose + Lc4Cer <=> GDP + IV2Fuc-Lc4Cer (R06156, EC 2.4.1.69). Catalysed by galactoside 2-L-fucosyltransferase 1/2: FUT2 (103053688).
* IV2Fuc-Lc4Cer => IV2Fuc,III4Fuc-Lc4Cer. GDP-L-fucose + IV2Fuc-Lc4Cer <=> GDP + IV2Fuc,III4Fuc-Lc4Cer (R06163, EC 2.4.1.65). Catalysed by galactoside 3(4)-fucosyltransferase 3: FUT3.
* Type IA glycolipid => ALeb glycolipid. GDP-L-fucose + Type IA glycolipid <=> GDP + ALeb glycolipid (R06162, EC 2.4.1.65). Catalysed by galactoside 3(4)-fucosyltransferase 3: FUT3.
* Type IB glycolipid => BLeb glycolipid. GDP-L-fucose + Type IB glycolipid <=> GDP + BLeb glycolipid (R06164, EC 2.4.1.65). Catalysed by galactoside 3(4)-fucosyltransferase 3: FUT3.
* Lc4Cer => (Gal)3 (Glc)1 (GlcNAc)1 (Cer)1. UDP-D-galactose + Lc4Cer <=> UDP + G00038 (R06169, EC 2.4.1.87). Catalysed by N-acetyllactosaminide 3-alpha-galactosyltransferase: 103058654.
* (Gal)3 (Glc)1 (GlcNAc)1 (Cer)1 => Type IB glycolipid. GDP-L-fucose + G00038 <=> GDP + Type IB glycolipid (R06170, EC 2.4.1.69). Catalysed by galactoside 2-L-fucosyltransferase 1/2: FUT2.
* Paragloboside => nLc5Cer. UDP-N-acetyl-D-glucosamine + Paragloboside <=> UDP + nLc5Cer (R05975, EC 2.4.1.149). Catalysed by N-acetyllactosaminide beta-1,3-N-acetylglucosaminyltransferase: B3GNT2 (103052938); beta-1,3-N-acetylglucosaminyltransferase 3: B3GNT3 (103061136).
* nLc5Cer => nLc6Cer. UDP-D-galactose + nLc5Cer <=> UDP + nLc6Cer (R06033, EC 2.4.1.-). Catalysed by beta-1,4-galactosyltransferase 1: B4GALT1; beta-1,4-galactosyltransferase 3: 103050267, B4GALT3, 103068003; beta-1,4-galactosyltransferase 4: B4GALT4.
* nLc6Cer => nLc7Cer. UDP-N-acetyl-D-glucosamine + nLc6Cer <=> UDP + nLc7Cer (R05974, EC 2.4.1.149). Catalysed by N-acetyllactosaminide beta-1,3-N-acetylglucosaminyltransferase: B3GNT2; beta-1,3-N-acetylglucosaminyltransferase 3: B3GNT3.
* nLc6Cer => VI2Fuc-nLc6. GDP-L-fucose + nLc6Cer <=> GDP + VI2Fuc-nLc6 (R06035, EC 2.4.1.69). Catalysed by galactoside 2-L-fucosyltransferase 1/2: FUT2.
* VI2Fuc-nLc6 => (Gal)3 (Glc)1 (GlcNAc)2 (LFuc)2 (Cer)1. GDP-L-fucose + VI2Fuc-nLc6 <=> GDP + G00081 (R06076, EC 2.4.1.152, 2.4.1.65). Catalysed by galactoside 3(4)-fucosyltransferase 3: FUT3; 4-galactosyl-N-acetylglucosaminide 3-alpha-L-fucosyltransferase: FUT9 (103053931); galactoside alpha-1,3-fucosyltransferase 4: FUT4 (103062483).
* (Gal)3 (Glc)1 (GlcNAc)2 (LFuc)2 (Cer)1 => Trifucosyl Lewis y. GDP-L-fucose + G00081 <=> GDP + Trifucosyl Lewis y (R06227, EC 2.4.1.152, 2.4.1.65, 2.4.1.-). Catalysed by galactoside 3(4)-fucosyltransferase 3: FUT3; 4-galactosyl-N-acetylglucosaminide 3-alpha-L-fucosyltransferase: FUT9; galactoside alpha-1,3-fucosyltransferase 4: FUT4.
* nLc6Cer => VI3NeuAc-nLc6Cer. CMP-N-acetylneuraminate + nLc6Cer <=> CMP + VI3NeuAc-nLc6Cer (R06037, EC 2.4.3.6). Catalysed by N-acetyllactosaminide alpha-2,3-sialyltransferase (sialyltransferase 10): ST3GAL6 (103051166).
* nLc6Cer => V3Fuc-nLc6Cer. GDP-L-fucose + nLc6Cer <=> GDP + V3Fuc-nLc6Cer (R06038, EC 2.4.1.152, 2.4.1.65, 2.4.1.-). Catalysed by galactoside 3(4)-fucosyltransferase 3: FUT3; 4-galactosyl-N-acetylglucosaminide 3-alpha-L-fucosyltransferase: FUT9; galactoside alpha-1,3-fucosyltransferase 4: FUT4.
* V3Fuc-nLc6Cer => V3Fuc,III3Fuc-nLc6Cer. GDP-L-fucose + V3Fuc-nLc6Cer <=> GDP + V3Fuc,III3Fuc-nLc6Cer (R06221, EC 2.4.1.152, 2.4.1.65, 2.4.1.-). Catalysed by galactoside 3(4)-fucosyltransferase 3: FUT3; 4-galactosyl-N-acetylglucosaminide 3-alpha-L-fucosyltransferase: FUT9; galactoside alpha-1,3-fucosyltransferase 4: FUT4.
* nLc6Cer => (Gal)3 (Glc)1 (GlcNAc)3 (Cer)1. UDP-N-acetyl-D-glucosamine + nLc6Cer <=> UDP + G00077 (R06189, EC 2.4.1.150). Catalysed by N-acetyllactosaminide beta-1,6-N-acetylglucosaminyltransferase: GCNT2 (103065974).
* nLc6Cer => III3Fuc-nLc6Cer. GDP-L-fucose + nLc6Cer <=> GDP + III3Fuc-nLc6Cer (R06230, EC 2.4.1.152, 2.4.1.65, 2.4.1.-). Catalysed by galactoside 3(4)-fucosyltransferase 3: FUT3; 4-galactosyl-N-acetylglucosaminide 3-alpha-L-fucosyltransferase: FUT9; galactoside alpha-1,3-fucosyltransferase 4: FUT4.
* Paragloboside => IV3Gala-nLc4-Cer. UDP-D-galactose + Paragloboside <=> UDP + IV3Gala-nLc4-Cer (R05978, EC 2.4.1.87). Catalysed by N-acetyllactosaminide 3-alpha-galactosyltransferase: 103058654.
* IV3Gala-nLc4-Cer => Type II B antigen. GDP-L-fucose + IV3Gala-nLc4-Cer <=> GDP + Type II B antigen (R06027, EC 2.4.1.-). Catalysed by galactoside 2-L-fucosyltransferase 1/2: FUT2.
* Type II B antigen => III3,IV2Fuca,IV3Gala-nLc4-Cer. Type II B antigen + GDP-L-fucose <=> III3,IV2Fuca,IV3Gala-nLc4-Cer + GDP (R13174, EC 2.4.1.65). Catalysed by galactoside 3(4)-fucosyltransferase 3: FUT3.
* Paragloboside => IV2Fuc-nLc4Cer. GDP-L-fucose + Paragloboside <=> GDP + IV2Fuc-nLc4Cer (R06024, EC 2.4.1.69). Catalysed by galactoside 2-L-fucosyltransferase 1/2: FUT2.
* IV2Fuc-nLc4Cer => III3,IV2Fuc-nLc4Cer. GDP-L-fucose + IV2Fuc-nLc4Cer <=> GDP + III3,IV2Fuc-nLc4Cer (R06095, EC 2.4.1.152, 2.4.1.65, 2.4.1.-). Catalysed by galactoside 3(4)-fucosyltransferase 3: FUT3; 4-galactosyl-N-acetylglucosaminide 3-alpha-L-fucosyltransferase: FUT9; galactoside alpha-1,3-fucosyltransferase 4: FUT4.
* Type II A antigen => III3,IV2Fuca,IV3GalNAca-nLc4-Cer. Type II A antigen + GDP-L-fucose <=> III3,IV2Fuca,IV3GalNAca-nLc4-Cer + GDP (R13173, EC 2.4.1.65). Catalysed by galactoside 3(4)-fucosyltransferase 3: FUT3.
* Paragloboside => III3Fuc-nLc4Cer. GDP-L-fucose + Paragloboside <=> GDP + III3Fuc-nLc4Cer (R06025, EC 2.4.1.152, 2.4.1.65, 2.4.1.-). Catalysed by galactoside 3(4)-fucosyltransferase 3: FUT3; 4-galactosyl-N-acetylglucosaminide 3-alpha-L-fucosyltransferase: FUT9; galactoside alpha-1,3-fucosyltransferase 4: FUT4.
* Paragloboside => Sialyl-3-paragloboside. CMP-N-acetylneuraminate + Paragloboside <=> CMP + Sialyl-3-paragloboside (R06026, EC 2.4.3.6). Catalysed by N-acetyllactosaminide alpha-2,3-sialyltransferase (sialyltransferase 10): ST3GAL6.
* Sialyl-3-paragloboside => 3',8'-LD1. CMP-N-acetylneuraminate + Sialyl-3-paragloboside <=> CMP + 3',8'-LD1 (R06032, EC 2.4.3.8). Catalysed by alpha-N-acetylneuraminate alpha-2,8-sialyltransferase (sialyltransferase 8A): ST8SIA1 (103065178).
* Sialyl-3-paragloboside => IV3NeuAc,III3Fuc-nLc4Cer. GDP-L-fucose + Sialyl-3-paragloboside <=> GDP + IV3NeuAc,III3Fuc-nLc4Cer (R06075, EC 2.4.1.65, 2.4.1.-). Catalysed by galactoside 3(4)-fucosyltransferase 3: FUT3; galactoside alpha-1,3-fucosyltransferase 4: FUT4; galactoside alpha-1,3-fucosyltransferase 7: FUT7 (103051966).
* Gal-TypeIIA glycolipid => Type IIIH glycolipid. GDP-L-fucose + Gal-TypeIIA glycolipid <=> GDP + Type IIIH glycolipid (R06031, EC 2.4.1.69). Catalysed by galactoside 2-L-fucosyltransferase 1/2: FUT2.
* nLc8Cer => (Gal)4 (Glc)1 (GlcNAc)3 (LFuc)1 (Cer)1. GDP-L-fucose + nLc8Cer <=> GDP + G00084 (R06039, EC 2.4.1.152, 2.4.1.65, 2.4.1.-). Catalysed by galactoside 3(4)-fucosyltransferase 3: FUT3; 4-galactosyl-N-acetylglucosaminide 3-alpha-L-fucosyltransferase: FUT9; galactoside alpha-1,3-fucosyltransferase 4: FUT4.
* (Gal)4 (Glc)1 (GlcNAc)3 (LFuc)1 (Cer)1 => (Gal)4 (Glc)1 (GlcNAc)3 (LFuc)2 (Cer)1. GDP-L-fucose + G00084 <=> GDP + G00085 (R06222, EC 2.4.1.152, 2.4.1.65, 2.4.1.-). Catalysed by galactoside 3(4)-fucosyltransferase 3: FUT3; 4-galactosyl-N-acetylglucosaminide 3-alpha-L-fucosyltransferase: FUT9; galactoside alpha-1,3-fucosyltransferase 4: FUT4.
* (Gal)4 (Glc)1 (GlcNAc)3 (LFuc)2 (Cer)1 => (Gal)4 (Glc)1 (GlcNAc)3 (LFuc)3 (Cer)1. GDP-L-fucose + G00085 <=> GDP + G00086 (R06224, EC 2.4.1.152, 2.4.1.65, 2.4.1.-). Catalysed by galactoside 3(4)-fucosyltransferase 3: FUT3; 4-galactosyl-N-acetylglucosaminide 3-alpha-L-fucosyltransferase: FUT9; galactoside alpha-1,3-fucosyltransferase 4: FUT4.
* (Gal)4 (GalNAc)1 (Glc)1 (GlcNAc)2 (LFuc)1 (Cer)1 => (Gal)4 (GalNAc)1 (Glc)1 (GlcNAc)2 (LFuc)2 (Cer)1. GDP-L-fucose + G00073 <=> GDP + G00074 (R06041, EC 2.4.1.69). Catalysed by galactoside 2-L-fucosyltransferase 1/2: FUT2.
* GDP-L-fucose + iso-nLc8Cer <=> GDP + Monofucosyllactoisooctaosylceramide (R06085, EC 2.4.1.69). Catalysed by galactoside 2-L-fucosyltransferase 1/2: FUT2.
* GDP-L-fucose + Monofucosyllactoisooctaosylceramide <=> GDP + G00079 (R06086, EC 2.4.1.69). Catalysed by galactoside 2-L-fucosyltransferase 1/2: FUT2.
* GDP-L-fucose + iso-nLc8Cer <=> GDP + Monofucosyllactoisooctaosylceramide (R06089, EC 2.4.1.69). Catalysed by galactoside 2-L-fucosyltransferase 1/2: FUT2.
* GDP-L-fucose + Monofucosyllactoisooctaosylceramide <=> GDP + G00079 (R06090, EC 2.4.1.69). Catalysed by galactoside 2-L-fucosyltransferase 1/2: FUT2.

[Compounds on the reference map, across all species]
Lc3Cer; Lc4Cer; (Gal)3 (Glc)1 (GlcNAc)1 (Cer)1; Type IB glycolipid; BLeb glycolipid; Type IA glycolipid; ALeb glycolipid; IV2Fuc-Lc4Cer; IV2Fuc,III4Fuc-Lc4Cer; Fuc-Lc4Cer; 3'-isoLM1; Fuc-3'-isoLM1; Paragloboside; IV3Gala-nLc4-Cer; Type II B antigen; Type II A antigen; IV2Fuc-nLc4Cer; III3,IV2Fuc-nLc4Cer; Gal-TypeIIA glycolipid; Type IIIH glycolipid; Type IIIA glycolipid; III3Fuc-nLc4Cer; Sialyl-6-paragloboside; Sialyl-3-paragloboside; IV3NeuAc,III3Fuc-nLc4Cer; 3',8'-LD1; nLc5Cer; nLc6Cer; nLc7Cer; nLc8Cer; VI2Fuc-nLc6; (Gal)3 (GalNAc)1 (Glc)1 (GlcNAc)2 (LFuc)1 (Cer)1; (Gal)4 (GalNAc)1 (Glc)1 (GlcNAc)2 (LFuc)1 (Cer)1; (Gal)4 (GalNAc)1 (Glc)1 (GlcNAc)2 (LFuc)2 (Cer)1; Type IIIAb; III3Fuc-nLc6Cer; (Gal)3 (Glc)1 (GlcNAc)3 (Cer)1; iso-nLc8Cer; (Gal)4 (Glc)1 (GlcNAc)3 (LFuc)2 (Cer)1; (Gal)6 (Glc)1 (GlcNAc)3 (LFuc)2 (Cer)1; (Gal)3 (Glc)1 (GlcNAc)2 (LFuc)2 (Cer)1; Trifucosyl Lewis y; (Gal)4 (Glc)1 (GlcNAc)2 (LFuc)1 (Cer)1; (Gal)4 (Glc)1 (GlcNAc)3 (LFuc)1 (Cer)1; (Gal)4 (Glc)1 (GlcNAc)3 (LFuc)2 (Cer)1; (Gal)4 (Glc)1 (GlcNAc)3 (LFuc)3 (Cer)1; VI6NeuAc-nLc6Cer; VI3NeuAc-nLc6Cer; V3Fuc-nLc6Cer; V3Fuc,III3Fuc-nLc6Cer; (Gal)3 (Glc)1 (GlcNAc)2 (LFuc)1 (Neu5Ac)1 (Cer)1; Lactosylceramide; IV4Gala-nLc4-Cer; III3,IV2Fuca,IV3GalNAca-nLc4-Cer; IV4GalNAcb-SPG ganglioside; PX2; III3,IV2Fuca,IV3Gala-nLc4-Cer

[Modules complete in this genome]
* Glycosphingolipid biosynthesis, lacto-series, LacCer => Lc4Cer (M00070)
* Glycosphingolipid biosynthesis, neolacto-series, LacCer => nLc4Cer (M00071)

[Related pathways]
* Sphingolipid metabolism
